Organism: Streptomyces violaceus subsp. violarus. Proteins placed by automatic annotation (unreviewed entries).

Sub-pathway: XMP from IMP
Step 1 of 1: IMP dehydrogenase (EC 1.1.1.205). Genes: guaB (FHS41_002786, A0A7W5F198)
  IMP + NAD(+) + H2O = XMP + NADH + H(+) [RHEA:11708]

Pathway: XMP biosynthesis via de novo pathway (purine metabolism) in Streptomyces violaceus subsp. violarus.
